A KEGG organism pathway
Organism: Acinetobacter bereziniae (Prokaryotes > Bacteria > other Gammaproteobacteria > Acinetobacter)
The steps and any description are KEGG's general ones. This genome's genes are matched to them by orthology.

## Reaction sequence 1
1) Phosphoenolpyruvate + CO2 => Oxaloacetate. Orthophosphate + Oxaloacetate <=> H2O + Phosphoenolpyruvate + CO2 (R00345, EC 4.1.1.31). Catalysed by phosphoenolpyruvate carboxylase: BSR55_01180, BSR55_20960.
2) Oxaloacetate => (S)-Malate. (S)-Malate + NAD+ <=> Oxaloacetate + NADH + H+ (R00342, EC 1.1.1.37). Catalysed by malate dehydrogenase: BSR55_18490.

## Reaction sequence 2 (genes listed for only part of it)
1) CO2 + D-Ribulose 1,5-bisphosphate => 3-Phospho-D-glycerate. Reaction R00024. No gene is listed for this step.
2) 3-Phospho-D-glycerate => 3-Phospho-D-glyceroyl phosphate. ATP + 3-Phospho-D-glycerate <=> ADP + 3-Phospho-D-glyceroyl phosphate (R01512, EC 2.7.2.3). Catalysed by phosphoglycerate kinase: BSR55_09755.
3) 3-Phospho-D-glyceroyl phosphate => D-Glyceraldehyde 3-phosphate. D-Glyceraldehyde 3-phosphate + Orthophosphate + NAD+ <=> 3-Phospho-D-glyceroyl phosphate + NADH + H+ (R01061, EC 1.2.1.12). Catalysed by glyceraldehyde 3-phosphate dehydrogenase (phosphorylating): BSR55_08270, BSR55_08595.
4) D-Glyceraldehyde 3-phosphate <=> Glycerone phosphate (R01015, EC 5.3.1.1). Catalysed by triosephosphate isomerase (TIM): BSR55_19510.
5) D-Glyceraldehyde 3-phosphate + Glycerone phosphate => D-Fructose 1,6-bisphosphate. D-Fructose 1,6-bisphosphate <=> Glycerone phosphate + D-Glyceraldehyde 3-phosphate (R01068, EC 4.1.2.13). Catalysed by fructose-bisphosphate aldolase, class II: BSR55_09765.
6) D-Fructose 1,6-bisphosphate => D-Fructose 6-phosphate. D-Fructose 1,6-bisphosphate + H2O <=> D-Fructose 6-phosphate + Orthophosphate (R00762, EC 3.1.3.11). Catalysed by fructose-1,6-bisphosphatase I: BSR55_13875.
7) D-Fructose 6-phosphate + D-Glyceraldehyde 3-phosphate <=> D-Erythrose 4-phosphate + D-Xylulose 5-phosphate (R01067, EC 2.2.1.1). Catalysed by transketolase: BSR55_12540.
8) D-Erythrose 4-phosphate + Glycerone phosphate => Sedoheptulose 1,7-bisphosphate. Sedoheptulose 1,7-bisphosphate <=> Glycerone phosphate + D-Erythrose 4-phosphate (R01829, EC 4.1.2.13). Catalysed by fructose-bisphosphate aldolase, class II: BSR55_09765.
9) From the product of step 7: D-Erythrose 4-phosphate + D-Fructose 6-phosphate => Sedoheptulose 7-phosphate + D-Glyceraldehyde 3-phosphate. Sedoheptulose 7-phosphate + D-Glyceraldehyde 3-phosphate <=> D-Erythrose 4-phosphate + D-Fructose 6-phosphate (R08575, EC 2.2.1.2). Catalysed by transaldolase: BSR55_12135.
10) From the product of step 8: Sedoheptulose 1,7-bisphosphate => Sedoheptulose 7-phosphate. Reaction R01845. No gene is listed for this step.
11) Sedoheptulose 7-phosphate + D-Glyceraldehyde 3-phosphate <=> D-Ribose 5-phosphate + D-Xylulose 5-phosphate (R01641, EC 2.2.1.1). Catalysed by transketolase: BSR55_12540.
12) D-Ribose 5-phosphate <=> D-Ribulose 5-phosphate (R01056, EC 5.3.1.6). Catalysed by ribose 5-phosphate isomerase A: BSR55_09555, BSR55_14575.
13) From the product of step 11: D-Xylulose 5-phosphate => D-Ribulose 5-phosphate. D-Ribulose 5-phosphate <=> D-Xylulose 5-phosphate (R01529, EC 5.1.3.1). Catalysed by ribulose-phosphate 3-epimerase: BSR55_17315.
14) D-Ribulose 5-phosphate => D-Ribulose 1,5-bisphosphate. Reaction R01523. No gene is listed for this step.

## Further reactions
* (S)-Malate <=> Pyruvate + CO2. (S)-Malate + NADP+ <=> Pyruvate + CO2 + NADPH + H+ (R00216, EC 1.1.1.40). Catalysed by malate dehydrogenase (oxaloacetate-decarboxylating)(NADP+): BSR55_14895.

Name of this pathway: Carbon fixation in photosynthetic organisms - Acinetobacter bereziniae
KEGG pathway aber00710
Class: Metabolism > Energy metabolism

## Modules complete in this genome
* CAM (Crassulacean acid metabolism), dark (M00168)
